Steroid biosynthesis - Anser cygnoides (swan goose)
KEGG pathway acyg00100
Organism: Anser cygnoides (swan goose) (Eukaryotes > Animals > Birds > Anseriformes)
Projected from a reference pathway through KEGG orthologs, so not all of it need apply to this organism.
Class: Metabolism > Lipid metabolism

[Cholesterol biosynthesis, FPP => cholesterol (module M00101, partly present)]
Step 1: trans,trans-Farnesyl diphosphate => Presqualene diphosphate. 2 trans,trans-Farnesyl diphosphate <=> Diphosphate + Presqualene diphosphate (R00702, EC 2.5.1.21). Catalysed by farnesyl-diphosphate farnesyltransferase: FDFT1 (106038131).
Step 2: Presqualene diphosphate => Squalene. Presqualene diphosphate + NADPH + H+ <=> Diphosphate + Squalene + NADP+ (R02872, EC 2.5.1.21). Catalysed by farnesyl-diphosphate farnesyltransferase: FDFT1.
Step 3: Squalene => (S)-2,3-Epoxysqualene. Squalene + Oxygen + [Reduced NADPH---hemoprotein reductase] <=> (S)-2,3-Epoxysqualene + [Oxidized NADPH---hemoprotein reductase] + H2O (R02874, EC 1.14.14.17). Catalysed by squalene monooxygenase: SQLE (106038503).
Step 4: (S)-2,3-Epoxysqualene <=> Lanosterol (R03199, EC 5.4.99.7). Catalysed by lanosterol synthase: LSS (106030113).
Step 5: Lanosterol => 4,4-Dimethyl-5alpha-cholesta-8,14,24-trien-3beta-ol. Reaction R05640. No gene is listed for this step.
Step 6: 4,4-Dimethyl-5alpha-cholesta-8,14,24-trien-3beta-ol => 14-Demethyllanosterol. 14-Demethyllanosterol + NADP+ <=> 4,4-Dimethyl-5alpha-cholesta-8,14,24-trien-3beta-ol + NADPH + H+ (R05639, EC 1.3.1.70). Catalysed by Delta14-sterol reductase (lamin-B receptor): LBR (106031541).
Step 7: 14-Demethyllanosterol => 4alpha-Methylzymosterol-4-carboxylate. 14-Demethyllanosterol + 6 Ferrocytochrome b5 + 3 Oxygen + 6 H+ <=> 4alpha-Methylzymosterol-4-carboxylate + 6 Ferricytochrome b5 + 4 H2O (R07509, EC 1.14.18.9). Catalysed by methylsterol monooxygenase: MSMO1 (106032325).
Step 8: 4alpha-Methylzymosterol-4-carboxylate => 3-Keto-4-methylzymosterol. 4alpha-Methylzymosterol-4-carboxylate + NADP+ <=> 3-Keto-4-methylzymosterol + NADPH + H+ + CO2 (R07494, EC 1.1.1.170). Catalysed by sterol-4alpha-carboxylate 3-dehydrogenase (decarboxylating): NSDHL (106047509).
Step 9: 3-Keto-4-methylzymosterol => 4alpha-Methylzymosterol. 3-Keto-4-methylzymosterol + NADPH + H+ <=> 4alpha-Methylzymosterol + NADP+ (R07495, EC 1.1.1.270). Catalysed by 17beta-estradiol 17-dehydrogenase / 3beta-hydroxysteroid 3-dehydrogenase: HSD17B7 (106041628).
Step 10: 4alpha-Methylzymosterol => 4alpha-Carboxy-5alpha-cholesta-8,24-dien-3beta-ol. 4alpha-Methylzymosterol + 6 Ferrocytochrome b5 + 3 Oxygen + 6 H+ <=> 4alpha-Carboxy-5alpha-cholesta-8,24-dien-3beta-ol + 6 Ferricytochrome b5 + 4 H2O (R12403, EC 1.14.18.9). Catalysed by methylsterol monooxygenase: MSMO1.
Step 11: 4alpha-Carboxy-5alpha-cholesta-8,24-dien-3beta-ol => Zymosterone. 4alpha-Carboxy-5alpha-cholesta-8,24-dien-3beta-ol + NADP+ <=> Zymosterone + NADPH + H+ + CO2 (R12404, EC 1.1.1.170). Catalysed by sterol-4alpha-carboxylate 3-dehydrogenase (decarboxylating): NSDHL.
Step 12: Zymosterone => Zymosterol. Zymosterone + NADPH + H+ <=> Zymosterol + NADP+ (R12405, EC 1.1.1.270). Catalysed by 17beta-estradiol 17-dehydrogenase / 3beta-hydroxysteroid 3-dehydrogenase: HSD17B7.
Step 13: Zymosterol <=> 5alpha-Cholest-8-en-3beta-ol. Zymosterol + NADPH + H+ <=> 5alpha-Cholest-8-en-3beta-ol + NADP+ (R07498, EC 1.3.1.72). Catalysed by Delta24-sterol reductase: DHCR24 (106033080).
Step 14: 5alpha-Cholest-8-en-3beta-ol => Lathosterol. Reaction R03353. No gene is listed for this step.
Step 15: Lathosterol => 7-Dehydrocholesterol. Lathosterol + 2 Ferrocytochrome b5 + Oxygen + 2 H+ <=> 7-Dehydrocholesterol + 2 Ferricytochrome b5 + 2 H2O (R07215, EC 1.14.19.20). Catalysed by Delta7-sterol 5-desaturase: SC5D (106039809).
Step 16: 7-Dehydrocholesterol => Cholesterol. Cholesterol + NAD+ <=> 7-Dehydrocholesterol + NADH + H+ (R01451, EC 1.3.1.21). Catalysed by 7-dehydrocholesterol reductase: DHCR7 (106044822). Alternatively: Cholesterol + NADP+ <=> 7-Dehydrocholesterol + NADPH + H+ (R01456, EC 1.3.1.21). Catalysed by 7-dehydrocholesterol reductase: DHCR7.

[Further reactions]
Delta7-Avenasterol => 5-Dehydroavenasterol. Delta7-Avenasterol + 2 Ferrocytochrome b5 + Oxygen + 2 H+ <=> 5-Dehydroavenasterol + 2 Ferricytochrome b5 + 2 H2O (R07486, EC 1.14.19.20). Catalysed by Delta7-sterol 5-desaturase: SC5D.
5-Dehydroavenasterol <=> Isofucosterol (R07487, EC 1.3.1.21). Catalysed by 7-dehydrocholesterol reductase: DHCR7.
Isofucosterol => beta-Sitosterol. Isofucosterol + NADPH + H+ <=> beta-Sitosterol + NADP+ (R07488, EC 1.3.1.-). Catalysed by Delta24-sterol reductase: DHCR24.
Episterol => 5-Dehydroepisterol. Episterol + 2 Ferrocytochrome b5 + Oxygen + 2 H+ <=> 5-Dehydroepisterol + 2 Ferricytochrome b5 + 2 H2O (R07491, EC 1.14.19.20). Catalysed by Delta7-sterol 5-desaturase: SC5D.
5-Dehydroepisterol <=> 24-Methylenecholesterol (R07492, EC 1.3.1.21). Catalysed by 7-dehydrocholesterol reductase: DHCR7.
24-Methylenecholesterol => Campesterol. 24-Methylenecholesterol + NADPH + H+ <=> Campesterol + NADP+ (R07493, EC 1.3.1.-). Catalysed by Delta24-sterol reductase: DHCR24.
Vitamin D3 => Calcidiol. Calcidiol + [Oxidized NADPH---hemoprotein reductase] + H2O <=> Vitamin D3 + [Reduced NADPH---hemoprotein reductase] + Oxygen (R03611, EC 1.14.14.24). Catalysed by vitamin D 25-hydroxylase: CYP2R1 (106033854).
Episterol => 5,7,24(28)-Ergostatrienol. Episterol + 2 Ferrocytochrome b5 + Oxygen + 2 H+ <=> 5,7,24(28)-Ergostatrienol + 2 Ferricytochrome b5 + 2 H2O (R07505). Catalysed by Delta7-sterol 5-desaturase: SC5D.
24-Methylenecholesterol => 24-epi-Campesterol. 24-Methylenecholesterol + NADPH + H+ <=> 24-epi-Campesterol + NADP+ (R11096, EC 1.3.1.-). Catalysed by Delta24-sterol reductase: DHCR24.
Lanosterol <=> 24,25-Dihydrolanosterol. Lanosterol + NADPH + H+ <=> 24,25-Dihydrolanosterol + NADP+ (R03689, EC 1.3.1.72). Catalysed by Delta24-sterol reductase: DHCR24.
14-Demethyllanosterol <=> 4,4-Dimethyl-5alpha-cholesta-8-en-3beta-ol. 14-Demethyllanosterol + NADPH + H+ <=> 4,4-Dimethyl-5alpha-cholesta-8-en-3beta-ol + NADP+ (R07499, EC 1.3.1.72). Catalysed by Delta24-sterol reductase: DHCR24.
7-Dehydrodesmosterol <=> 7-Dehydrocholesterol. 7-Dehydrodesmosterol + NADPH + H+ <=> 7-Dehydrocholesterol + NADP+ (R07507, EC 1.3.1.72). Catalysed by Delta24-sterol reductase: DHCR24.
Lathosterol <=> 5alpha-Cholesta-7,24-dien-3beta-ol. Lathosterol + NADP+ <=> 5alpha-Cholesta-7,24-dien-3beta-ol + NADPH + H+ (R05703, EC 1.3.1.72). Catalysed by Delta24-sterol reductase: DHCR24.
Cholesterol <=> Desmosterol. Cholesterol + NADP+ <=> Desmosterol + H+ + NADPH (R01457, EC 1.3.1.72). Catalysed by Delta24-sterol reductase: DHCR24.
Cholesterol <=> Cholesterol ester. Acyl-CoA + Cholesterol <=> CoA + Cholesterol ester (R01461, EC 2.3.1.26). Catalysed by sterol O-acyltransferase: SOAT1 (106042512).
Cholesterol ester => Cholesterol. Cholesterol ester + H2O <=> Cholesterol + Fatty acid (R01462, EC 3.1.1.13). Catalysed by lysosomal acid lipase/cholesteryl ester hydrolase: 106029986, 106030180, 106045158; bile salt-stimulated lipase: 106029666, 136786327, 136786686.
Calcidiol => Secalciferol. Calcidiol + 2 Reduced adrenal ferredoxin + 2 H+ + Oxygen <=> Secalciferol + 2 Oxidized adrenal ferredoxin + H2O (R09516, EC 1.14.15.16). Catalysed by vitamin D3 24-hydroxylase: CYP24A1 (106041795).
Calcitriol => Calcitetrol. Calcitriol + 2 Reduced adrenal ferredoxin + 2 H+ + Oxygen <=> Calcitetrol + 2 Oxidized adrenal ferredoxin + H2O (R09515, EC 1.14.15.16). Catalysed by vitamin D3 24-hydroxylase: CYP24A1.
